One subsystem of AGORA2 Rhizobium giardinii bv giardinii H152, a genome-scale metabolic model of Rhizobium giardinii bv giardinii H152, version 2.01: 7 reactions and 14 genes.

1. Acetoacetyl Coenzyme A:Acetate Coa-Transferase, EC 6.2.1.16
   Acetoacetate + ATP + Coenzyme A => Acetoacetyl-CoA + AMP + Diphosphate  (cytosol)
   Genes: (A3AY_RS0103195 or A3AY_RS0114010) or ((A3AY_RS0129725 or A3AY_RS0127075 or A3AY_RS0111375 or A3AY_RS0102030) and unknown gene)

2. Methylmalonyl-CoA mutase, EC 5.4.99.2
   Succinyl-CoA <=> (R)-methylmalonyl-CoA(5-)  (cytosol)
   Genes: A3AY_RS0100370

3. methylmalonyl-CoA epimerase, EC 5.1.99.1
   (R)-methylmalonyl-CoA(5-) <=> (S)-methylmalonyl-CoA(5-)  (cytosol)
   Genes: A3AY_RS0112240

4. Acetate Coenzyme A Ligase (ADP-Forming), EC 6.2.1.13
   ATP + Coenzyme A + Propionate => ADP + hydrogenphosphate + Propanoyl-CoA  (cytosol)
   Genes: (A3AY_RS0118045 or A3AY_RS0118655) and unknown gene

5. Propionyl-CoA carboxylase, EC 6.4.1.3
   ATP + Bicarbonate + Propanoyl-CoA => ADP + proton + (S)-methylmalonyl-CoA(5-) + hydrogenphosphate  (cytosol)
   Genes: A3AY_RS0100380 or A3AY_RS0100395

6. Phosphate acetyltransferase, EC 2.3.1.8
   hydrogenphosphate + Propanoyl-CoA => Coenzyme A + Propanoyl phosphate  (cytosol)
   Genes: A3AY_RS0121240

7. Propionate kinase, EC 2.7.2.1
   ADP + Propanoyl phosphate <=> ATP + Propionate  (cytosol)
   Genes: A3AY_RS0121245

Genes: A3AY_RS0103195, A3AY_RS0114010, A3AY_RS0129725, A3AY_RS0127075, A3AY_RS0111375, A3AY_RS0102030, A3AY_RS0118045, A3AY_RS0118655, A3AY_RS0112240, A3AY_RS0100370, A3AY_RS0121245, A3AY_RS0100380, A3AY_RS0100395, A3AY_RS0121240

Subsystem: Propanoate metabolism